UMP biosynthesis via salvage pathway in Coffea canephora

Class: Pyrimidine metabolism. Proteins placed by automatic annotation (unreviewed entries).

Sub-pathway: UMP from uridine
Step 1 of 1: uridine/cytidine kinase (EC 2.7.1.48). Genes: GSCOC_T00019069001 (A0A068V7Z5)
  uridine + ATP = UMP + ADP + H(+) [RHEA:16825]
  cytidine + ATP = CMP + ADP + H(+) [RHEA:24674]
Step 1 of 1: uridine/cytidine kinase (EC 2.7.1.48). Genes: GSCOC_T00038694001 (A0A068UZK4)
  cytidine + ATP = CMP + ADP + H(+) [RHEA:24674]
  uridine + ATP = UMP + ADP + H(+) [RHEA:16825]

Not placed at a step:
Other members. Genes: GSCOC_T00023468001 (A0A068UEE5), GSCOC_T00019148001 (A0A068V835)
